Organism: Homo sapiens
Evidence: text mining, prediction, high-throughput screens or automatic expansion of pathway diagrams; not curated as such by hand

Text-mined or predicted regulation:
- PRKACB (cAMP-dependent protein kinase catalytic subunit beta) acts on [this gene product] [NetworKIN; PMID 17570479]
- EGR2 (E3 SUMO-protein ligase EGR2) represses transcription of [this gene product] [ExTRI, GEREDB; PMID 18203138, 9915863]
- FOSB+JUN complex induces transcription of [this gene product] [ExTRI, GEREDB; PMID 10399797, 11956220]
- FOSB+JUNB complex induces transcription of [this gene product] [ExTRI, GEREDB; PMID 10399797, 11956220]
- FOSB+JUND complex induces transcription of [this gene product] [ExTRI, GEREDB; PMID 10399797, 11956220]
- FOSL1+JUN complex induces transcription of [this gene product] [ExTRI, GEREDB; PMID 10399797, 11956220]
- FOSL1+JUNB complex induces transcription of [this gene product] [ExTRI, GEREDB; PMID 10399797, 11956220]
- FOSL1+JUND complex induces transcription of [this gene product] [ExTRI, GEREDB; PMID 10399797, 11956220]
- FOSL2+JUN complex induces transcription of [this gene product] [ExTRI, GEREDB; PMID 10399797, 11956220]
- FOSL2+JUNB complex induces transcription of [this gene product] [ExTRI, GEREDB; PMID 10399797, 11956220]
- FOSL2+JUND complex induces transcription of [this gene product] [ExTRI, GEREDB; PMID 10399797, 11956220]
- FOS+JUN complex induces transcription of [this gene product] [ExTRI, GEREDB; PMID 10399797, 11956220]
- FOS+JUNB complex induces transcription of [this gene product] [ExTRI, GEREDB; PMID 10399797, 11956220]
- FOS+JUND complex induces transcription of [this gene product] [ExTRI, GEREDB; PMID 10399797, 11956220]
- JUN complex induces transcription of [this gene product] [ExTRI, GEREDB; PMID 10399797, 11956220]
- JUN (Transcription factor Jun) induces transcription of [this gene product] [ARACNe-GTEx, ExTRI, GEREDB, RegNetwork, TRED, DoRothEA confidence D; PMID 11956220, 23632636]
- JUNB complex induces transcription of [this gene product] [ExTRI, GEREDB; PMID 10399797, 11956220]
- JUNB+JUND complex induces transcription of [this gene product] [ExTRI, GEREDB; PMID 10399797, 11956220]
- JUND complex induces transcription of [this gene product] [ExTRI, GEREDB; PMID 10399797, 11956220]
- JUN+JUNB complex induces transcription of [this gene product] [ExTRI, GEREDB; PMID 10399797, 11956220]
- JUN+JUND complex induces transcription of [this gene product] [ExTRI, GEREDB; PMID 10399797, 11956220]
- NR2F1 (COUP transcription factor 1) induces transcription of [this gene product] [ExTRI, GEREDB; PMID 10082539, 24227652]
- ASCL2 (Achaete-scute homolog 2) induces transcription of [this gene product] [GEREDB; PMID 12196582]
- EGR3 (Early growth response protein 3) represses transcription of [this gene product] [GEREDB; PMID 18203138]
- ESR1 (Estrogen receptor) induces transcription of [this gene product] [ExTRI, GEREDB; PMID 11335712]
- FOXO3 (Forkhead box protein O3) induces transcription of [this gene product] [GEREDB; PMID 20862322]
- MYB (Transcriptional activator Myb) induces transcription of [this gene product] [GEREDB, RegNetwork, TRED, DoRothEA confidence D; PMID 11739171]
- MYC (Myc proto-oncogene protein) induces transcription of [this gene product] [ExTRI; PMID 23277542]
- SSRP1 (FACT complex subunit SSRP1) induces transcription of [this gene product] [GEREDB; PMID 17209051]
- Transcription factors without a cited paper, each regulates transcription of [this gene product]: BCL11A, BCL3, BCLAF1, CCNT2, GTF2B, JUND, POU2F2, SIN3A, SMARCA4, TAF7, TAL1 [ENCODE-proximal]; CEBPA, CTCF, E2F4, FOXP1, GATA3, STAT1 [PAZAR, DoRothEA confidence D]; E2F7, IRF2, SREBF1, TCF7, TFDP1, USF2, ZBED1, ZNF207 [ReMap, DoRothEA confidence D]; FOS [ARACNe-GTEx, PAZAR, DoRothEA confidence D]; GATA2, ZNF263 [ENCODE-proximal, PAZAR, DoRothEA confidence D]; TFAP2A [RegNetwork, TRED, DoRothEA confidence D]; ZBTB33 [ENCODE-proximal, ReMap, DoRothEA confidence D]
- Phosphorylation at Ser378 by PRKACB [KEA; PMID 17570479]

Target: EGR1
Identifier: P18146
Protein name: Early growth response protein 1